Pathway: Ether lipid metabolism - Leptopilina heterotoma
KEGG pathway lht00565
Organism: Leptopilina heterotoma (Eukaryotes > Animals > Insects > Hymenoptera)
Genes are placed on KEGG's reference pathway by orthology. The organism may not use every step.
Only part of this genome's gene assignments is listed here.
Class: Metabolism > Lipid metabolism

Reactions:
  1-(1-Alkenyl)-sn-glycero-3-phosphocholine => sn-Glycero-3-phosphocholine. 1-(1-Alkenyl)-sn-glycero-3-phosphocholine + H2O <=> Aldehyde + sn-Glycero-3-phosphocholine (R02745, EC 3.3.2.2). Catalysed by alkenylglycerophosphocholine hydrolase: 122505858.
  sn-Glycero-3-phosphoethanolamine => 1-(1-Alkenyl)-sn-glycero-3-phosphoethanolamine. 1-(1-Alkenyl)-sn-glycero-3-phosphoethanolamine + H2O <=> Aldehyde + sn-Glycero-3-phosphoethanolamine (R03415, EC 3.3.2.2). Catalysed by alkenylglycerophosphocholine hydrolase: 122505858.
  O-1-Alk-1-enyl-2-acyl-sn-glycero-3-phosphoethanolamine => 1-(1-Alkenyl)-sn-glycero-3-phosphoethanolamine. O-1-Alk-1-enyl-2-acyl-sn-glycero-3-phosphoethanolamine + H2O <=> 1-(1-Alkenyl)-sn-glycero-3-phosphoethanolamine + Carboxylate (R07379, EC 3.1.1.4). Catalysed by secretory phospholipase A2: 122499733, 122511180, GXIVsPLA2 (122512640); calcium-independent phospholipase A2: iPLA2-VIA (122500981).
  O-1-Alk-1-enyl-2-acyl-sn-glycero-3-phosphoethanolamine <=> 1-Alkenyl-2-acylglycerol. O-1-Alk-1-enyl-2-acyl-sn-glycero-3-phosphoethanolamine + CMP <=> 1-Alkenyl-2-acylglycerol + CDP-ethanolamine (R07384, EC 2.7.8.1). Catalysed by ethanolaminephosphotransferase: 122507546, bbc (122509628).
  O-1-Alk-1-enyl-2-acyl-sn-glycero-3-phosphoethanolamine => 2-Acyl-1-(1-alkenyl)-sn-glycero-3-phosphate. O-1-Alk-1-enyl-2-acyl-sn-glycero-3-phosphoethanolamine + H2O <=> 2-Acyl-1-(1-alkenyl)-sn-glycero-3-phosphate + Ethanolamine (R07385, EC 3.1.4.4). Catalysed by phospholipase D1/2: Pld (122508798); phospholipase D3/4: 122508536.
  2-Acetyl-1-alkyl-sn-glycero-3-phosphocholine => 1-Organyl-2-lyso-sn-glycero-3-phosphocholine. 2-Acetyl-1-alkyl-sn-glycero-3-phosphocholine + H2O <=> 1-Organyl-2-lyso-sn-glycero-3-phosphocholine + Acetate (R04452, EC 3.1.1.47). Catalysed by platelet-activating factor acetylhydrolase IB subunit alpha: Lis-1 (122503937).
  1-Organyl-2-lyso-sn-glycero-3-phosphocholine => 2-Acetyl-1-alkyl-sn-glycero-3-phosphocholine. Acetyl-CoA + 1-Organyl-2-lyso-sn-glycero-3-phosphocholine <=> CoA + 2-Acetyl-1-alkyl-sn-glycero-3-phosphocholine (R03437, EC 2.3.1.67). Catalysed by lysophosphatidylcholine acyltransferase / lyso-PAF acetyltransferase: LPCAT (122497979).
  1-Organyl-2-lyso-sn-glycero-3-phosphocholine => 1-Radyl-2-acyl-sn-glycero-3-phosphocholine. Acyl-CoA + 1-Organyl-2-lyso-sn-glycero-3-phosphocholine <=> CoA + 1-Radyl-2-acyl-sn-glycero-3-phosphocholine (R03438, EC 2.3.1.23). Catalysed by lysophosphatidylcholine acyltransferase / lyso-PAF acetyltransferase: LPCAT.
  1-Radyl-2-acyl-sn-glycero-3-phosphocholine => 1-Organyl-2-lyso-sn-glycero-3-phosphocholine. 1-Radyl-2-acyl-sn-glycero-3-phosphocholine + H2O <=> 1-Organyl-2-lyso-sn-glycero-3-phosphocholine + Carboxylate (R07387, EC 3.1.1.4). Catalysed by secretory phospholipase A2: 122499733, 122511180, GXIVsPLA2; calcium-independent phospholipase A2: iPLA2-VIA.
  2-Acyl-1-alkyl-sn-glycero-3-phosphate => 1-Alkyl-2-acylglycerol. 2-Acyl-1-alkyl-sn-glycero-3-phosphate + H2O <=> 1-Alkyl-2-acylglycerol + Orthophosphate (R04162, EC 3.1.3.4). Catalysed by phospholipid phosphatase: wun (122509297).
  1-Alkyl-2-acylglycerol => 1-Alkyl-2-acylglycerophosphoethanolamine. CDP-ethanolamine + 1-Alkyl-2-acylglycerol <=> CMP + 1-Alkyl-2-acylglycerophosphoethanolamine (R06364, EC 2.7.8.1). Catalysed by ethanolaminephosphotransferase: 122507546, bbc.
  1-Alkyl-2-acylglycerophosphoethanolamine => O-1-Alk-1-enyl-2-acyl-sn-glycero-3-phosphoethanolamine. 1-Alkyl-2-acylglycerophosphoethanolamine + 2 Ferrocytochrome b5 + Oxygen + 2 H+ <=> O-1-Alk-1-enyl-2-acyl-sn-glycero-3-phosphoethanolamine + 2 Ferricytochrome b5 + 2 H2O (R04571, EC 1.14.19.77). Catalysed by plasmanylethanolamine desaturase: Kua (122502105).
  Acylglycerone phosphate => O-Alkylglycerone phosphate. Acylglycerone phosphate + Long-chain alcohol <=> O-Alkylglycerone phosphate + Long-chain acid anion (R04311, EC 2.5.1.26). Catalysed by alkyldihydroxyacetonephosphate synthase: Agps (122499553).
